L-arginine biosynthesis in Streptomyces pluripotens

Class: Amino-acid biosynthesis. Proteins placed by automatic annotation (unreviewed entries).

Sub-pathway: N(2)-acetyl-L-ornithine from L-glutamate
Step 1 of 4: amino-acid N-acetyltransferase (EC 2.3.1.1); glutamate N-acetyltransferase (EC 2.3.1.35). Genes: argJ (LK07_05795, A0A221NUG5)
  L-glutamate + acetyl-CoA = N-acetyl-L-glutamate + CoA + H(+) [RHEA:24292]
  N(2)-acetyl-L-ornithine + L-glutamate = N-acetyl-L-glutamate + L-ornithine [RHEA:15349]
Step 2 of 4: acetylglutamate kinase (EC 2.7.2.8). Genes: argB (LK07_05790, A0A221NUW9)
  N-acetyl-L-glutamate + ATP = N-acetyl-L-glutamyl 5-phosphate + ADP [RHEA:14629]
Step 3 of 4: N-acetyl-gamma-glutamyl-phosphate reductase (EC 1.2.1.38). Genes: argC (LK07_05800, A0A221NUZ7)
  N-acetyl-L-glutamate 5-semialdehyde + phosphate + NADP(+) = N-acetyl-L-glutamyl 5-phosphate + NADPH + H(+) [RHEA:21588]
Step 4 of 4: acetylornithine transaminase (EC 2.6.1.11). Genes: argD (LK07_05785, A0A221NVP7)
  N(2)-acetyl-L-ornithine + 2-oxoglutarate = N-acetyl-L-glutamate 5-semialdehyde + L-glutamate [RHEA:18049]

Sub-pathway: carbamoyl phosphate from bicarbonate
Step 1 of 1: carbamoyl-phosphate synthase (glutamine-hydrolyzing) (EC 6.3.5.5). Genes: carA (LK07_05205, A0A221NU38)
  hydrogencarbonate + L-glutamine + 2 ATP + H2O = carbamoyl phosphate + L-glutamate + 2 ADP + phosphate + 2 H(+) [RHEA:18633]
  L-glutamine + H2O = L-glutamate + NH4(+) [RHEA:15889]
Step 1 of 1: carbamoyl-phosphate synthase (glutamine-hydrolyzing) (EC 6.3.5.5); carbamoyl-phosphate synthase (ammonia) (EC 6.3.4.16). Genes: carB (LK07_05200, A0A221NUD4)
  hydrogencarbonate + L-glutamine + 2 ATP + H2O = carbamoyl phosphate + L-glutamate + 2 ADP + phosphate + 2 H(+) [RHEA:18633]
  hydrogencarbonate + NH4(+) + 2 ATP = carbamoyl phosphate + 2 ADP + phosphate + 2 H(+) [RHEA:18029]

Sub-pathway: L-arginine from L-ornithine and carbamoyl phosphate
Step 2 of 3: argininosuccinate synthase (EC 6.3.4.5). Genes: argG (LK07_01565, A0A221NT17)
  L-citrulline + L-aspartate + ATP = 2-(N(omega)-L-arginino)succinate + AMP + diphosphate + H(+) [RHEA:10932]
Step 3 of 3: argininosuccinate lyase (EC 4.3.2.1). Genes: argH (LK07_05735, A0A221NUE3)
  2-(N(omega)-L-arginino)succinate = fumarate + L-arginine [RHEA:24020]

Not placed at a step:
Other members. Genes: argR (LK07_05780, A0A221NUJ1)
